Thiamine diphosphate biosynthesis in Pedococcus cremeus

Class: Cofactor biosynthesis. Proteins placed by automatic annotation (unreviewed entries).

Sub-pathway: thiamine diphosphate from thiamine phosphate
Step 1 of 1: thiamine-phosphate kinase (EC 2.7.4.16). Genes: thiL (SAMN05216199_0880, A0A1H9R6X3)
  thiamine phosphate + ATP = thiamine diphosphate + ADP [RHEA:15913]
